Organism: Chlamydomonas reinhardtii
Source: ChlamyCyc 9.0 (computationally predicted pathway/genome database)

Reaction steps:
1. a [glycerolipid]-linoleate + 2 reduced ferredoxin [iron-sulfur] cluster + oxygen + 2 H+ => a [glycerolipid]-α-linolenate + 2 oxidized ferredoxin [iron-sulfur] cluster + 2 H2O (EC 1.14.19.35)
   enzyme: linolenoyl-lipid 15-desaturase, encoded by Cre01.g038600; evidence: computational
2. a [glycerolipid]-linoleate + 2 ferrocytochrome b5 + oxygen + 2 H+ => a [glycerolipid]-α-linolenate + 2 ferricytochrome b5 + 2 H2O (EC 1.14.19.25)
   no enzyme is linked to this step in the database

Genes (1): Cre01.g038600

Pathway name: α-linolenate biosynthesis I (plants and red algae)

Identifier: PWY-5997
Pathway class: α-Linolenate Biosynthesis
Linked pathways: a [glycerolipid]-α-linolenate -> arachidonate biosynthesis I (6-desaturase, lower eukaryotes)
Evidence: computational

Summary:
Supporting evidence for this pathway in Chlamydomonas reinhardtii: This pathway is on the list of Accept-If-Predicted Pathways (AIPP) generated for the COMET project, which includes pathways that are present widely throughout the plant kingdom. The AIPP list contains pathways that are automatically accepted if they are predicted for any plant species database. However, AIPP pathways are not automatically imported into databases if they are not predicted by the Pathologic program.

Summary from MetaCyc:

General Background

α-linolenate (often refferred to as simply linolenate) is a polyunsaturated fatty acid (18:3) that is an important constituent of plant membranes. It is also known as an ω-3 fatty acid, referring to the position of the first double bond from the methyl end of the fatty acid. Seed oils are the richest sources of α-linolenate, especially those of rapeseed (canola), soybeans, walnuts, flaxseed (Linseed), perilla, chia and hemp. It is also common in the lipids that are found in thylakoid membranes in the green leaves of broadleaf plants, and in cyanobacteria and alga [PMID 4621688, 414660]. α-linolenate is an essential fatty acid for animals, and is considered an essential dietary requirement for all mammals.

About This Pathway

In all plant tissues, the major glycerolipids are first synthesized using only palmityl (16:0) and oleoyl (18:1) acyl groups, the products of the plastidic saturated fatty acid synthesis (see palmitate biosynthesis II (bacteria and plants), stearate biosynthesis II (bacteria and plants) and oleate biosynthesis I (plants)). Subsequent desaturation of the fatty acids to the highly unsaturated forms typical of the membranes of plant cells is carried while they are already attached to lipids.

Most of the oleoyl-[acp] is released from the [acp]-moiety and exported from the plastid to the endoplasmic reticulum (ER), and is converted to oleoyl-CoA in the process by the plastidic acyl-CoA synthetase (see oleate biosynthesis I (plants)). The oleoyl-CoA is incorporated into lipids, forming a 1,2-diacyl-sn-glycerol 3-phosphate, a diglyceride, and a phosphatidylcholine (see linoleate biosynthesis I (plants)). Further desaturation of the oleoyl groups to linoleoyl groups in the ER occurrs while incorporated into lipids. The first step, which produces a [glycerolipid]-linoleate, is catalyzed by the fatty acyl Δ15 desaturase (endoplasmic reticulum), encoded by the AT3G12120 gene. The second step, which produces a [glycerolipid]-α-linolenate, is catalyzed by the AT2G29980-encoded fatty acyl Δ15 desaturase (endoplasmic reticulum).

A smaller portion of the oleoyl-[acp] molecules can be incorporated into diacylglycerol and a diglyceride within the chloroplast. In this case, the desaturation to a [glycerolipid]-linoleate occurs by a plastidic desaturase, which is encoded by the G-10795 gene, and further desaturation into a [glycerolipid]-α-linolenate is catalyzed by two plastidic desaturases, encoded by the AT3G11170 and AT5G05580 genes [PMID 12232435, 11814526].
